Vibrio_splendidus_S51_bc46_testmultiplegenomes (TheMEMOLab/SalmonMicrobialGenomeAtlas_SMGA): Riboflavin metabolism
Organism: Vibrio splendidus
9 reactions and 10 genes.
The model file names no subsystems; reactions are grouped by the subsystem or pathway that their identifiers have in BiGG, VMH, KEGG or MetaCyc, so a group may be only a fragment of its pathway.

1. GTP 7 8 8 9 dihydrolase diphosphate forming (R_rxn00300), EC 3.5.4.25
   3 H2O + GTP => 3 H+ + Diphosphate + Formate + 2 5 Diamino 6 hydroxy 4 5 phosphoribosylamino pyrimidine  (cytosol)
   Genes: Vibrio_splendidus_S51_bc46__testmultiplegenomes.RAST.CDS.4221 or Vibrio_splendidus_S51_bc46__testmultiplegenomes.RAST.CDS.2488 or Vibrio_splendidus_S51_bc46__testmultiplegenomes.RAST.CDS.1950

2. 2 5 Diamino 6 hydroxy 4 5 phosphoribosylamino pyrimidine 2 aminohydrolase (R_rxn02475), EC 3.5.4.26
   H2O + H+ + 2 5 Diamino 6 hydroxy 4 5 phosphoribosylamino pyrimidine => Ammonium + 5-Amino-6-(5'-phosphoribosylamino)uracil  (cytosol)
   Genes: Vibrio_splendidus_S51_bc46__testmultiplegenomes.RAST.CDS.2490 or Vibrio_splendidus_S51_bc46__testmultiplegenomes.RAST.CDS.3889

3. 5 amino 6 5 phosphoribitylaminouracil NADP plus 1 oxidoreductase (R_rxn02474), EC 1.1.1.193
   NADP+ + 5-Amino-6-(5'-phosphoribitylamino)uracil <=> H+ + NADPH + 5-Amino-6-(5'-phosphoribosylamino)uracil  (cytosol)
   Genes: Vibrio_splendidus_S51_bc46__testmultiplegenomes.RAST.CDS.2490

4. D ribulose 5 phosphate formate lyase L 3 4 dihydroxybutan 2 one 4 phosphate forming (R_rxn05040), EC 4.1.99.12
   D-Ribulose 5-phosphate => H+ + Formate + 3,4-dihydroxy-2-butanone 4-phosphate  (cytosol)
   Genes: Vibrio_splendidus_S51_bc46__testmultiplegenomes.RAST.CDS.4538 or Vibrio_splendidus_S51_bc46__testmultiplegenomes.RAST.CDS.2488

5. 5 amino 6 D ribitylaminouracil butanedionetransferase (R_rxn03080), EC 2.5.1.78
   4-(1-D-Ribitylamino)-5-aminouracil + 3,4-dihydroxy-2-butanone 4-phosphate => 2 H2O + H+ + Phosphate + 6,7-Dimethyl-8-(1-D-ribityl)lumazine  (cytosol)
   Genes: Vibrio_splendidus_S51_bc46__testmultiplegenomes.RAST.CDS.2487

6. 6 7 Dimethyl 8 1 D ribityllumazine 6 7 dimethyl 8 1 D ribityllumazine 2 3 butanediyltransferase (R_rxn00048), EC 2.5.1.9
   H+ + 2 6,7-Dimethyl-8-(1-D-ribityl)lumazine => Riboflavin + 4-(1-D-Ribitylamino)-5-aminouracil  (cytosol)
   Genes: Vibrio_splendidus_S51_bc46__testmultiplegenomes.RAST.CDS.1624 or Vibrio_splendidus_S51_bc46__testmultiplegenomes.RAST.CDS.2489

7. ATP riboflavin 5 phosphotransferase (R_rxn00392), EC 2.7.1.26
   ATP + Riboflavin <=> H+ + ADP + FMN  (cytosol)
   Genes: Vibrio_splendidus_S51_bc46__testmultiplegenomes.RAST.CDS.540

8. ATP FMN adenylyltransferase (R_rxn00122), EC 2.7.7.2
   ATP + FMN => Diphosphate + FAD  (cytosol)
   Genes: Vibrio_splendidus_S51_bc46__testmultiplegenomes.RAST.CDS.540

9. 2 5 diamino 6 ribitylamino 43H pyrimidinone 5 phosphate deaminase (R_rxn10506), EC 3.5.4.-
   H2O + H+ + 2,5-diamino-6-ribitylamino-4(3H)-pyrimidinone 5'-phosphate => Ammonium + 5-Amino-6-(5'-phosphoribitylamino)uracil  (cytosol)
   Genes: Vibrio_splendidus_S51_bc46__testmultiplegenomes.RAST.CDS.3889 or Vibrio_splendidus_S51_bc46__testmultiplegenomes.RAST.CDS.2490

Genes: Vibrio_splendidus_S51_bc46__testmultiplegenomes.RAST.CDS.1624, Vibrio_splendidus_S51_bc46__testmultiplegenomes.RAST.CDS.2489, Vibrio_splendidus_S51_bc46__testmultiplegenomes.RAST.CDS.540, Vibrio_splendidus_S51_bc46__testmultiplegenomes.RAST.CDS.4221, Vibrio_splendidus_S51_bc46__testmultiplegenomes.RAST.CDS.2488, Vibrio_splendidus_S51_bc46__testmultiplegenomes.RAST.CDS.1950, Vibrio_splendidus_S51_bc46__testmultiplegenomes.RAST.CDS.2490, Vibrio_splendidus_S51_bc46__testmultiplegenomes.RAST.CDS.3889, Vibrio_splendidus_S51_bc46__testmultiplegenomes.RAST.CDS.2487, Vibrio_splendidus_S51_bc46__testmultiplegenomes.RAST.CDS.4538